ABCB4: predicted functional interactions
Reactome functional interaction network. Organism: Homo sapiens.

ABCB4 has a predicted functional interaction (classifier score) with ABCB1 (0.89), ABCB11 (0.90).